Glycerophospholipid metabolism in Tropicibacter multivorans CECT 7557
Subsystem of EMBL GEMs Tropicibacter multivorans CECT 7557, a genome-scale metabolic model of Tropicibacter multivorans CECT 7557. It holds 117 reactions and 13 genes.
The model file names no subsystems; reactions are grouped by the subsystem or pathway that their identifiers have in BiGG, VMH, KEGG or MetaCyc, so a group may be only a fragment of its pathway.

reaction | equation | compartment | EC | gene rule | PMID
2AGPEAT140: 2-acyl-glycerophospho-ethanolamine acyltransferase (n-C14:0) | 2-Acyl-sn-glycero-3-phosphoethanolamine (n-C14:0) + ATP + Tetradecanoate (n-C14:0) => AMP + Phosphatidylethanolamine (ditetradecanoyl, n-C14:0) + Diphosphate | cytosol | - | WP_058288245.1 | -
2AGPEAT161: 2-acyl-glycerophospho-ethanolamine acyltransferase (n-C16:1) | 2-Acyl-sn-glycero-3-phosphoethanolamine (n-C16:1) + ATP + Hexadecenoate (n-C16:1) => AMP + Phosphatidylethanolamine (dihexadec-9enoyl, n-C16:1) + Diphosphate | cytosol | - | WP_058288245.1 | -
ACPPAT120: Acyl-(acyl carrier protein):phosphate acyltransferase (C12:0) | Dodecanoyl-ACP (n-C12:0ACP) + H+ + Phosphate => Acyl carrier protein + Dodecanoly-phosphate (n-C12:0) | cytosol | - | WP_058291040.1 or (WP_058291040.1 and WP_058291471.1) | -
APG3PAT120: Acyl-phosphate:glycerol-3-phosphate acyltransferase (C12:0) | Dodecanoly-phosphate (n-C12:0) + Glycerol 3-phosphate => 1-dodecanoyl-sn-glycerol 3-phosphate + H+ + Phosphate | cytosol | - | WP_058288937.1 | -
AGPAT120: 1-tetradecanoyl-sn-glycerol 3-phosphate O-acyltransferase (n-C12:0) | 1-dodecanoyl-sn-glycerol 3-phosphate + Dodecanoyl-ACP (n-C12:0ACP) => Acyl carrier protein + 1,2-didodecanoyl-sn-glycerol 3-phosphate | cytosol | 2.3.1.51 | WP_058291871.1 | -
DASYN120: CDP-diacylglycerol synthetase (n-C12:0) | CTP + H+ + 1,2-didodecanoyl-sn-glycerol 3-phosphate => CDP-1,2-didodecanoylglycerol + Diphosphate | cytosol | 2.7.7.41 | - | -
PGSA120: Phosphatidylglycerol synthase (n-C12:0) | CDP-1,2-didodecanoylglycerol + Glycerol 3-phosphate => CMP + H+ + Phosphatidylglycerophosphate (didodecanoyl, n-C12:0) | cytosol | 2.7.8.5 | WP_058288826.1 | -
PGPP120: Phosphatidylglycerol phosphate phosphatase (n-C14:0) | H2O + Phosphatidylglycerophosphate (didodecanoyl, n-C12:0) => Phosphatidylglycerol (didodecanoyl, n-C12:0) + Phosphate | cytosol | 3.1.3.27 | WP_058291779.1 | -
ACPPAT140: Acyl-(acyl carrier protein):phosphate acyltransferase (C14:0) | H+ + Myristoyl-ACP (n-C14:0ACP) + Phosphate => Acyl carrier protein + Tetradecanoyl-phosphate (n-C14:0) | cytosol | - | WP_058291040.1 or (WP_058291040.1 and WP_058291471.1) | -
APG3PAT140: Acyl-phosphate:glycerol-3-phosphate acyltransferase (C14:0) | Glycerol 3-phosphate + Tetradecanoyl-phosphate (n-C14:0) => 1-tetradecanoyl-sn-glycerol 3-phosphate + H+ + Phosphate | cytosol | - | WP_058288937.1 | -
AGPAT140: 1-tetradecanoyl-sn-glycerol 3-phosphate O-acyltransferase (n-C14:0) | 1-tetradecanoyl-sn-glycerol 3-phosphate + Myristoyl-ACP (n-C14:0ACP) => Acyl carrier protein + 1,2-ditetradecanoyl-sn-glycerol 3-phosphate | cytosol | 2.3.1.51 | WP_058291871.1 | -
DASYN140: CDP-diacylglycerol synthetase (n-C14:0) | CTP + H+ + 1,2-ditetradecanoyl-sn-glycerol 3-phosphate => CDP-1,2-ditetradecanoylglycerol + Diphosphate | cytosol | 2.7.7.41 | - | -
PGSA140: Phosphatidylglycerol synthase (n-C14:0) | CDP-1,2-ditetradecanoylglycerol + Glycerol 3-phosphate => CMP + H+ + Phosphatidylglycerophosphate (ditetradecanoyl, n-C14:0) | cytosol | - | WP_058288826.1 | -
PGPP140: Phosphatidylglycerol phosphate phosphatase (n-C14:0) | H2O + Phosphatidylglycerophosphate (ditetradecanoyl, n-C14:0) => Phosphatidylglycerol (ditetradecanoyl, n-C14:0) + Phosphate | cytosol | - | WP_058291779.1 | -
ACPPAT141: Acyl-(acyl carrier protein):phosphate acyltransferase (C14:1) | H+ + Phosphate + Cis-tetradec-7-enoyl-[acyl-carrier protein] (n-C14:1) => Acyl carrier protein + Tetradecanoyl-phosphate (n-C14:1) | cytosol | - | WP_058291040.1 or (WP_058291040.1 and WP_058291471.1) | -
APG3PAT141: Acyl-phosphate:glycerol-3-phosphate acyltransferase (C14:1) | Glycerol 3-phosphate + Tetradecanoyl-phosphate (n-C14:1) => 1-tetradec-7-enoyl-sn-glycerol 3-phosphate + H+ + Phosphate | cytosol | - | WP_058288937.1 | -
AGPAT141: 1-tetradec-7-enoyl-sn-glycerol 3-phosphate O-acyltransferase (n-C14:1) | 1-tetradec-7-enoyl-sn-glycerol 3-phosphate + Cis-tetradec-7-enoyl-[acyl-carrier protein] (n-C14:1) => Acyl carrier protein + 1,2-ditetradec-7-enoyl-sn-glycerol 3-phosphate | cytosol | 2.3.1.51 | WP_058291871.1 | -
DASYN141: CDP-diacylglycerol synthetase (n-C14:1) | CTP + H+ + 1,2-ditetradec-7-enoyl-sn-glycerol 3-phosphate => CDP-1,2-ditetradec-7-enoylglycerol + Diphosphate | cytosol | 2.7.7.41 | - | -
PGSA141: Phosphatidylglycerol synthase (n-C14:1) | CDP-1,2-ditetradec-7-enoylglycerol + Glycerol 3-phosphate => CMP + H+ + Phosphatidylglycerophosphate (ditetradec-7-enoyl, n-C14:1) | cytosol | - | WP_058288826.1 | -
PGPP141: Phosphatidylglycerol phosphate phosphatase (n-C14:1) | H2O + Phosphatidylglycerophosphate (ditetradec-7-enoyl, n-C14:1) => Phosphatidylglycerol (ditetradec-7-enoyl, n-C14:1) + Phosphate | cytosol | - | WP_058291779.1 | -
ACPPAT160: Acyl-(acyl carrier protein):phosphate acyltransferase (C16:0) | H+ + Palmitoyl-ACP (n-C16:0ACP) + Phosphate => Acyl carrier protein + Hexadecanoyl-phosphate (n-C16:0) | cytosol | - | WP_058291040.1 or (WP_058291040.1 and WP_058291471.1) | -
APG3PAT160: Acyl-phosphate:glycerol-3-phosphate acyltransferase (C16:0) | Glycerol 3-phosphate + Hexadecanoyl-phosphate (n-C16:0) => 1-hexadecanoyl-sn-glycerol 3-phosphate + H+ + Phosphate | cytosol | - | WP_058288937.1 | -
AGPAT160: 1-hexadecanoyl-sn-glycerol 3-phosphate O-acyltransferase (n-C16:0) | 1-hexadecanoyl-sn-glycerol 3-phosphate + Palmitoyl-ACP (n-C16:0ACP) => Acyl carrier protein + 1,2-dihexadecanoyl-sn-glycerol 3-phosphate | cytosol | 2.3.1.51 | WP_058288930.1 or WP_058291871.1 | -
DASYN160: CDP-diacylglycerol synthetase (n-C16:0) | CTP + H+ + 1,2-dihexadecanoyl-sn-glycerol 3-phosphate => CDP-1,2-dihexadecanoylglycerol + Diphosphate | cytosol | 2.7.7.41 | - | -
PGSA160: Phosphatidylglycerol synthase (n-C16:0) | CDP-1,2-dihexadecanoylglycerol + Glycerol 3-phosphate => CMP + H+ + Phosphatidylglycerophosphate (dihexadecanoyl, n-C16:0) | cytosol | 2.7.8.5 | WP_058288826.1 | -
PGPP160: Phosphatidylglycerol phosphate phosphatase (n-C16:0) | H2O + Phosphatidylglycerophosphate (dihexadecanoyl, n-C16:0) => Phosphatidylglycerol (dihexadecanoyl, n-C16:0) + Phosphate | cytosol | 3.1.3.27 | WP_058291779.1 | -
PSSA160: Phosphatidylserine syntase (n-C16:0) | CDP-1,2-dihexadecanoylglycerol + L-Serine => CMP + H+ + Phosphatidylserine (dihexadecanoyl, n-C16:0) | cytosol | 2.7.8.8 | - | -
PSD160: Phosphatidylserine decarboxylase (n-C16:0) | H+ + Phosphatidylserine (dihexadecanoyl, n-C16:0) => CO2 + Phosphatidylethanolamine (dihexadecanoyl, n-C16:0) | cytosol | 4.1.1.65 | - | -
ACPPAT161: Acyl-(acyl carrier protein):phosphate acyltransferase (C16:1) | H+ + Cis-hexadec-9-enoyl-[acyl-carrier protein] (n-C16:1) + Phosphate => Acyl carrier protein + Hexadecanoyl-phosphate (n-C16:1) | cytosol | - | WP_058291040.1 or (WP_058291040.1 and WP_058291471.1) | -
APG3PAT161: Acyl-phosphate:glycerol-3-phosphate acyltransferase (C16:1) | Glycerol 3-phosphate + Hexadecanoyl-phosphate (n-C16:1) => 1-hexadec-9-enoyl-sn-glycerol 3-phosphate + H+ + Phosphate | cytosol | - | WP_058288937.1 | -
AGPAT161: 1-hexadec-7-enoyl-sn-glycerol 3-phosphate O-acyltransferase (n-C16:1) | 1-hexadec-9-enoyl-sn-glycerol 3-phosphate + Cis-hexadec-9-enoyl-[acyl-carrier protein] (n-C16:1) => Acyl carrier protein + 1,2-dihexadec-9-enoyl-sn-glycerol 3-phosphate | cytosol | 2.3.1.51 | WP_058291871.1 | -
DASYN161: CDP-diacylglycerol synthetase (n-C16:1) | CTP + H+ + 1,2-dihexadec-9-enoyl-sn-glycerol 3-phosphate => CDP-1,2-dihexadec-9-enoylglycerol + Diphosphate | cytosol | 2.7.7.41 | - | -
PGSA161: Phosphatidylglycerol synthase (n-C16:1) | CDP-1,2-dihexadec-9-enoylglycerol + Glycerol 3-phosphate => CMP + H+ + Phosphatidylglycerophosphate (dihexadec-9-enoyl, n-C16:1) | cytosol | 2.7.8.5 | WP_058288826.1 | -
PGPP161: Phosphatidylglycerol phosphate phosphatase (n-C16:1) | H2O + Phosphatidylglycerophosphate (dihexadec-9-enoyl, n-C16:1) => Phosphatidylglycerol (dihexadec-9-enoyl, n-C16:1) + Phosphate | cytosol | 3.1.3.27 | WP_058291779.1 | -
ACPPAT180: Acyl-(acyl carrier protein):phosphate acyltransferase (C18:0) | H+ + Octadecanoyl-ACP (n-C18:0ACP) + Phosphate => Acyl carrier protein + Octadecanoyl-phosphate (n-C18:0) | cytosol | - | WP_058291040.1 or (WP_058291040.1 and WP_058291471.1) | -
APG3PAT180: Acyl-phosphate:glycerol-3-phosphate acyltransferase (C18:0) | Glycerol 3-phosphate + Octadecanoyl-phosphate (n-C18:0) => 1-octadecanoyl-sn-glycerol 3-phosphate + H+ + Phosphate | cytosol | - | WP_058288937.1 | -
AGPAT180: 1-octadecanoyl-sn-glycerol 3-phosphate O-acyltransferase (n-C18:0) | 1-octadecanoyl-sn-glycerol 3-phosphate + Octadecanoyl-ACP (n-C18:0ACP) => Acyl carrier protein + 1,2-dioctadecanoyl-sn-glycerol 3-phosphate | cytosol | 2.3.1.51 | WP_058291871.1 | -
DASYN180: CDP-diacylglycerol synthetase (n-C18:0) | CTP + H+ + 1,2-dioctadecanoyl-sn-glycerol 3-phosphate => CDP-1,2-dioctadecanoylglycerol + Diphosphate | cytosol | 2.7.7.41 | - | -
PGSA180: Phosphatidylglycerol synthase (n-C18:0) | CDP-1,2-dioctadecanoylglycerol + Glycerol 3-phosphate => CMP + H+ + Phosphatidylglycerophosphate (dioctadecanoyl, n-C18:0) | cytosol | 2.7.8.5 | WP_058288826.1 | -
PGPP180: Phosphatidylglycerol phosphate phosphatase (n-C18:0) | H2O + Phosphatidylglycerophosphate (dioctadecanoyl, n-C18:0) => Phosphatidylglycerol (dioctadecanoyl, n-C18:0) + Phosphate | cytosol | 3.1.3.27 | WP_058291779.1 | -
PSSA180: Phosphatidylserine syntase (n-C18:0) | CDP-1,2-dioctadecanoylglycerol + L-Serine => CMP + H+ + Phosphatidylserine (dioctadecanoyl, n-C18:0) | cytosol | 2.7.8.8 | - | -
PSD180: Phosphatidylserine decarboxylase (n-C18:0) | H+ + Phosphatidylserine (dioctadecanoyl, n-C18:0) => CO2 + Phosphatidylethanolamine (dioctadecanoyl, n-C18:0) | cytosol | 4.1.1.65 | - | -
ACPPAT181: Acyl-(acyl carrier protein):phosphate acyltransferase (C18:1) | H+ + Cis-octadec-11-enoyl-[acyl-carrier protein] (n-C18:1) + Phosphate => Acyl carrier protein + Octadecanoyl-phosphate (n-C18:1) | cytosol | - | WP_058291040.1 or (WP_058291040.1 and WP_058291471.1) | -
APG3PAT181: Acyl-phosphate:glycerol-3-phosphate acyltransferase (C18:1) | Glycerol 3-phosphate + Octadecanoyl-phosphate (n-C18:1) => 1-octadec-11-enoyl-sn-glycerol 3-phosphate + H+ + Phosphate | cytosol | - | WP_058288937.1 | -
AGPAT181: 1-octadec-7-enoyl-sn-glycerol 3-phosphate O-acyltransferase (n-C18:1) | 1-octadec-11-enoyl-sn-glycerol 3-phosphate + Cis-octadec-11-enoyl-[acyl-carrier protein] (n-C18:1) => Acyl carrier protein + 1,2-dioctadec-11-enoyl-sn-glycerol 3-phosphate | cytosol | 2.3.1.51 | WP_058291871.1 | -
DASYN181: CDP-diacylglycerol synthetase (n-C18:1) | CTP + H+ + 1,2-dioctadec-11-enoyl-sn-glycerol 3-phosphate => CDP-1,2-dioctadec-11-enoylglycerol + Diphosphate | cytosol | 2.7.7.41 | - | -
PGSA181: Phosphatidylglycerol synthase (n-C18:1) | CDP-1,2-dioctadec-11-enoylglycerol + Glycerol 3-phosphate => CMP + H+ + Phosphatidylglycerophosphate (dioctadec-11-enoyl, n-C18:1) | cytosol | 2.7.8.5 | WP_058288826.1 | -
PGPP181: Phosphatidylglycerol phosphate phosphatase (n-C18:1) | H2O + Phosphatidylglycerophosphate (dioctadec-11-enoyl, n-C18:1) => Phosphatidylglycerol (dioctadec-11-enoyl, n-C18:1) + Phosphate | cytosol | 3.1.3.27 | WP_058291779.1 | -
ALR4x: Aldose reductase (acetol) | Acetol + H+ + NADH => (R)-Propane-1,2-diol + NAD+ | cytosol | - | - | -
GPDDA1: Glycerophosphodiester phosphodiesterase (Glycerophosphocholine) | Sn-Glycero-3-phosphocholine + H2O => Choline + Glycerol 3-phosphate + H+ | cytosol | 3.1.4.46 | WP_058289008.1 | -
G3PAT120: Glycerol-3-phosphate acyltransferase (C12:0) | Dodecanoyl-ACP (n-C12:0ACP) + Glycerol 3-phosphate => 1-dodecanoyl-sn-glycerol 3-phosphate + Acyl carrier protein | cytosol | 2.3.1.15 | WP_058288745.1 or WP_058291040.1 | -
G3PAT140: Glycerol-3-phosphate acyltransferase (C14:0) | Glycerol 3-phosphate + Myristoyl-ACP (n-C14:0ACP) => 1-tetradecanoyl-sn-glycerol 3-phosphate + Acyl carrier protein | cytosol | 2.3.1.15 | WP_058291040.1 | -
G3PAT160: Glycerol-3-phosphate acyltransferase (C16:0) | Glycerol 3-phosphate + Palmitoyl-ACP (n-C16:0ACP) => 1-hexadecanoyl-sn-glycerol 3-phosphate + Acyl carrier protein | cytosol | 2.3.1.15 | WP_058288745.1 or WP_058291040.1 | -
G3PAT161: Glycerol-3-phosphate acyltransferase (C16:1) | Glycerol 3-phosphate + Cis-hexadec-9-enoyl-[acyl-carrier protein] (n-C16:1) => 1-hexadec-9-enoyl-sn-glycerol 3-phosphate + Acyl carrier protein | cytosol | 2.3.1.15 | WP_058288745.1 or WP_058291040.1 | -
G3PAT180: Glycerol-3-phosphate acyltransferase (C18:0) | Glycerol 3-phosphate + Octadecanoyl-ACP (n-C18:0ACP) => 1-octadecanoyl-sn-glycerol 3-phosphate + Acyl carrier protein | cytosol | 2.3.1.15 | WP_058288745.1 or WP_058291040.1 | -
G3PAT181: Glycerol-3-phosphate acyltransferase (C18:1) | Glycerol 3-phosphate + Cis-octadec-11-enoyl-[acyl-carrier protein] (n-C18:1) => 1-octadec-11-enoyl-sn-glycerol 3-phosphate + Acyl carrier protein | cytosol | 2.3.1.15 | WP_058288745.1 or WP_058291040.1 | -
G3PD1: Glycerol-3-phosphate dehydrogenase (NAD) | Glycerol 3-phosphate + NAD+ <=> Dihydroxyacetone phosphate + H+ + NADH | cytosol | 1.1.1.94 | WP_058290568.1 | -
GPDDA3: Glycerophosphodiester phosphodiesterase (Glycerophosphoserine) | Glycerophosphoserine + H2O => Glycerol 3-phosphate + H+ + L-Serine | cytosol | 3.1.4.46 | WP_058289008.1 | -
GPDDA5: Glycerophosphodiester phosphodiesterase (Glycerophosphoinositol) | Sn-Glycero-3-phospho-1-inositol + H2O => Glycerol 3-phosphate + H+ + Myo-Inositol | cytosol | 3.1.4.44 | WP_058289008.1 | -
LPLIPAL2E160: Lysophospholipase L2 (2-acylglycerophosphoethanolamine, n-C16:0) | 2-Acyl-sn-glycero-3-phosphoethanolamine (n-C16:0) + H2O => Sn-Glycero-3-phosphoethanolamine + H+ + Hexadecanoate (n-C16:0) | cytosol | 3.1.1.5 | WP_058290258.1 | -
GPDDA2: Glycerophosphodiester phosphodiesterase (Glycerophosphoethanolamine) | Sn-Glycero-3-phosphoethanolamine + H2O => Ethanolamine + Glycerol 3-phosphate + H+ | cytosol | 3.1.4.46 | WP_058289008.1 | -
2AGPEAT160: 2-acyl-glycerophospho-ethanolamine acyltransferase (n-C16:0) | 2-Acyl-sn-glycero-3-phosphoethanolamine (n-C16:0) + ATP + Hexadecanoate (n-C16:0) => AMP + Phosphatidylethanolamine (dihexadecanoyl, n-C16:0) + Diphosphate | cytosol | 2.3.1.40 | WP_058288245.1 | -
LPLIPAL2E180: Lysophospholipase L2 (2-acylglycerophosphoethanolamine, n-C18:0) | 2-Acyl-sn-glycero-3-phosphoethanolamine (n-C18:0) + H2O => Sn-Glycero-3-phosphoethanolamine + H+ + Octadecanoate (n-C18:0) | cytosol | 3.1.1.5 | WP_058290258.1 | -
2AGPEAT180: 2-acyl-glycerophospho-ethanolamine acyltransferase (n-C18:0) | 2-Acyl-sn-glycero-3-phosphoethanolamine (n-C18:0) + ATP + Octadecanoate (n-C18:0) => AMP + Phosphatidylethanolamine (dioctadecanoyl, n-C18:0) + Diphosphate | cytosol | 2.3.1.40 | WP_058288245.1 | -
LPLIPAL2G120: Lysophospholipase L2 (2-acylglycerophosphoglycerol, n-C12:0) | 2-Acyl-sn-glycero-3-phosphoglycerol (n-C12:0) + H2O => Dodecanoate (n-C12:0) + Glycerophosphoglycerol + H+ | cytosol | - | WP_058290258.1 | -
2AGPEAT120: 2-acyl-glycerophospho-ethanolamine acyltransferase (n-C12:0) | 2-Acyl-sn-glycero-3-phosphoethanolamine (n-C12:0) + ATP + Dodecanoate (n-C12:0) => AMP + Phosphatidylethanolamine (didodecanoyl, n-C12:0) + Diphosphate | cytosol | - | WP_058288245.1 | -
GPDDA4: Glycerophosphodiester phosphodiesterase (Glycerophosphoglycerol) | Glycerophosphoglycerol + H2O => Glycerol + Glycerol 3-phosphate + H+ | cytosol | 3.1.4.46 | WP_058289008.1 | -
LPLIPAL2G141: Lysophospholipase L2 (2-acylglycerophosphoglycerol, n-C14:1) | 2-Acyl-sn-glycero-3-phosphoglycerol (n-C14:1) + H2O => Glycerophosphoglycerol + H+ + Tetradecenoate (n-C14:1) | cytosol | - | WP_058290258.1 | -
2AGPEAT141: 2-acyl-glycerophospho-ethanolamine acyltransferase (n-C14:1) | 2-Acyl-sn-glycero-3-phosphoethanolamine (n-C14:1) + ATP + Tetradecenoate (n-C14:1) => AMP + Phosphatidylethanolamine (ditetradec-7-enoyl, n-C14:1) + Diphosphate | cytosol | - | WP_058288245.1 | -
LPLIPAL2G180: Lysophospholipase L2 (2-acylglycerophosphoglycerol, n-C18:0) | 2-Acyl-sn-glycero-3-phosphoglycerol (n-C18:0) + H2O => Glycerophosphoglycerol + H+ + Octadecanoate (n-C18:0) | cytosol | - | WP_058290258.1 | -
LPLIPAL2G181: Lysophospholipase L2 (2-acylglycerophosphoglycerol, n-C18:1) | 2-Acyl-sn-glycero-3-phosphoglycerol (n-C18:1) + H2O => Glycerophosphoglycerol + H+ + Octadecenoate (n-C18:1) | cytosol | - | WP_058290258.1 | -
2AGPEAT181: 2-acyl-glycerophospho-ethanolamine acyltransferase (n-C18:1) | 2-Acyl-sn-glycero-3-phosphoethanolamine (n-C18:1) + ATP + Octadecenoate (n-C18:1) => AMP + Phosphatidylethanolamine (dioctadec-11-enoyl, n-C18:1) + Diphosphate | cytosol | - | WP_058288245.1 | -
2AGPGAT181: 2-acyl-glycerophospho-glycerol acyltransferase (n-C18:1) | 2-Acyl-sn-glycero-3-phosphoglycerol (n-C18:1) + ATP + Octadecenoate (n-C18:1) => AMP + Phosphatidylglycerol (dioctadec-11-enoyl, n-C18:1) + Diphosphate | cytosol | - | WP_058288245.1 | -
PGPP120pp: Phosphatidylglycerol phosphate phosphatase (periplasm, n-C14:0) | H2O + Phosphatidylglycerophosphate (didodecanoyl, n-C12:0) => Phosphatidylglycerol (didodecanoyl, n-C12:0) + Phosphate | periplasm | 3.1.3.27 | WP_058291779.1 | -
PLIPA1G120pp: Phospholipase A1 (phosphatidylglycerol, n-C12:0) (periplasm) | H2O + Phosphatidylglycerol (didodecanoyl, n-C12:0) => 2-Acyl-sn-glycero-3-phosphoglycerol (n-C12:0) + Dodecanoate (n-C12:0) + H+ | periplasm | - | - | -
PLIPA2G120pp: Phospholipase A2 (phosphatidylglycerol, n-C12:0) (periplasm) | H2O + Phosphatidylglycerol (didodecanoyl, n-C12:0) => 1-Acyl-sn-glycero-3-phosphoglycerol (n-C12:0) + Dodecanoate (n-C12:0) + H+ | periplasm | - | - | -
LPLIPAL1G120pp: Lysophospholipase L1 (2-acylglycerophosphoglycerol, n-C12:0) (periplasm) | 1-Acyl-sn-glycero-3-phosphoglycerol (n-C12:0) + H2O => Dodecanoate (n-C12:0) + Glycerophosphoglycerol + H+ | periplasm | - | WP_058289423.1 | -
PGPP140pp: Phosphatidylglycerol phosphate phosphatase (periplasm, n-C14:0) | H2O + Phosphatidylglycerophosphate (ditetradecanoyl, n-C14:0) => Phosphatidylglycerol (ditetradecanoyl, n-C14:0) + Phosphate | periplasm | - | WP_058291779.1 | -
PLIPA2G140pp: Phospholipase A2 (phosphatidylglycerol, n-C14:0) (periplasm) | H2O + Phosphatidylglycerol (ditetradecanoyl, n-C14:0) => 1-Acyl-sn-glycero-3-phosphoglycerol (n-C14:0) + H+ + Tetradecanoate (n-C14:0) | periplasm | - | - | -
LPLIPAL1G140pp: Lysophospholipase L1 (2-acylglycerophosphoglycerol, n-C14:0) (periplasm) | 1-Acyl-sn-glycero-3-phosphoglycerol (n-C14:0) + H2O => Glycerophosphoglycerol + H+ + Tetradecanoate (n-C14:0) | periplasm | - | WP_058289423.1 | -
PGPP141pp: Phosphatidylglycerol phosphate phosphatase (periplasm, n-C14:1) | H2O + Phosphatidylglycerophosphate (ditetradec-7-enoyl, n-C14:1) => Phosphatidylglycerol (ditetradec-7-enoyl, n-C14:1) + Phosphate | periplasm | - | WP_058291779.1 | -
PLIPA1G141pp: Phospholipase A1 (phosphatidylglycerol, n-C14:1) (periplasm) | H2O + Phosphatidylglycerol (ditetradec-7-enoyl, n-C14:1) => 2-Acyl-sn-glycero-3-phosphoglycerol (n-C14:1) + H+ + Tetradecenoate (n-C14:1) | periplasm | - | - | -
PLIPA2G141pp: Phospholipase A2 (phosphatidylglycerol, n-C14:1) (periplasm) | H2O + Phosphatidylglycerol (ditetradec-7-enoyl, n-C14:1) => 1-Acyl-sn-glycero-3-phosphoglycerol (n-C14:1) + H+ + Tetradecenoate (n-C14:1) | periplasm | - | - | -
LPLIPAL1G141pp: Lysophospholipase L1 (2-acylglycerophosphoglycerol, n-C14:1) (periplasm) | 1-Acyl-sn-glycero-3-phosphoglycerol (n-C14:1) + H2O => Glycerophosphoglycerol + H+ + Tetradecenoate (n-C14:1) | periplasm | - | WP_058289423.1 | -
PGPP160pp: Phosphatidylglycerol phosphate phosphatase (periplasm, n-C16:0) | H2O + Phosphatidylglycerophosphate (dihexadecanoyl, n-C16:0) => Phosphatidylglycerol (dihexadecanoyl, n-C16:0) + Phosphate | periplasm | 3.1.3.27 | WP_058291779.1 | -
PLIPA2G160pp: Phospholipase A2 (phosphatidylglycerol, n-C16:0) (periplasm) | H2O + Phosphatidylglycerol (dihexadecanoyl, n-C16:0) => 1-Acyl-sn-glycero-3-phosphoglycerol (n-C16:0) + H+ + Hexadecanoate (n-C16:0) | periplasm | - | - | -
LPLIPAL1G160pp: Lysophospholipase L1 (2-acylglycerophosphoglycerol, n-C16:0) (periplasm) | 1-Acyl-sn-glycero-3-phosphoglycerol (n-C16:0) + H2O => Glycerophosphoglycerol + H+ + Hexadecanoate (n-C16:0) | periplasm | - | WP_058289423.1 | -
PGPP161pp: Phosphatidylglycerol phosphate phosphatase (periplasm, n-C16:1) | H2O + Phosphatidylglycerophosphate (dihexadec-9-enoyl, n-C16:1) => Phosphatidylglycerol (dihexadec-9-enoyl, n-C16:1) + Phosphate | periplasm | 3.1.3.27 | WP_058291779.1 | -
PLIPA2G161pp: Phospholipase A2 (phosphatidylglycerol, n-C16:1) (periplasm) | H2O + Phosphatidylglycerol (dihexadec-9-enoyl, n-C16:1) => 1-Acyl-sn-glycero-3-phosphoglycerol (n-C16:1) + H+ + Hexadecenoate (n-C16:1) | periplasm | - | - | -
LPLIPAL1G161pp: Lysophospholipase L1 (2-acylglycerophosphoglycerol, n-C16:1) (periplasm) | 1-Acyl-sn-glycero-3-phosphoglycerol (n-C16:1) + H2O => Glycerophosphoglycerol + H+ + Hexadecenoate (n-C16:1) | periplasm | - | WP_058289423.1 | -
PGPP180pp: Phosphatidylglycerol phosphate phosphatase (periplasm, n-C18:0) | H2O + Phosphatidylglycerophosphate (dioctadecanoyl, n-C18:0) => Phosphatidylglycerol (dioctadecanoyl, n-C18:0) + Phosphate | periplasm | 3.1.3.27 | WP_058291779.1 | -
PLIPA1G180pp: Phospholipase A1 (phosphatidylglycerol, n-C18:0) (periplasm) | H2O + Phosphatidylglycerol (dioctadecanoyl, n-C18:0) => 2-Acyl-sn-glycero-3-phosphoglycerol (n-C18:0) + H+ + Octadecanoate (n-C18:0) | periplasm | - | - | -
PLIPA2G180pp: Phospholipase A2 (phosphatidylglycerol, n-C18:0) (periplasm) | H2O + Phosphatidylglycerol (dioctadecanoyl, n-C18:0) => 1-Acyl-sn-glycero-3-phosphoglycerol (n-C18:0) + H+ + Octadecanoate (n-C18:0) | periplasm | - | - | -
LPLIPAL1G180pp: Lysophospholipase L1 (2-acylglycerophosphoglycerol, n-C18:0) (periplasm) | 1-Acyl-sn-glycero-3-phosphoglycerol (n-C18:0) + H2O => Glycerophosphoglycerol + H+ + Octadecanoate (n-C18:0) | periplasm | - | WP_058289423.1 | -
PGPP181pp: Phosphatidylglycerol phosphate phosphatase (periplasm, n-C18:1) | H2O + Phosphatidylglycerophosphate (dioctadec-11-enoyl, n-C18:1) => Phosphatidylglycerol (dioctadec-11-enoyl, n-C18:1) + Phosphate | periplasm | 3.1.3.27 | WP_058291779.1 | -
PLIPA1G181pp: Phospholipase A1 (phosphatidylglycerol, n-C18:1) (periplasm) | H2O + Phosphatidylglycerol (dioctadec-11-enoyl, n-C18:1) => 2-Acyl-sn-glycero-3-phosphoglycerol (n-C18:1) + H+ + Octadecenoate (n-C18:1) | periplasm | - | - | -
PLIPA1E120pp: Phospholipase A1 (phosphatidylethanolamine, n-C12:0) (periplasm) | H2O + Phosphatidylethanolamine (didodecanoyl, n-C12:0) => 2-Acyl-sn-glycero-3-phosphoethanolamine (n-C12:0) + Dodecanoate (n-C12:0) + H+ | periplasm | - | - | -
PLIPA1E140pp: Phospholipase A1 (phosphatidylethanolamine, n-C14:0) (periplasm) | H2O + Phosphatidylethanolamine (ditetradecanoyl, n-C14:0) => 2-Acyl-sn-glycero-3-phosphoethanolamine (n-C14:0) + H+ + Tetradecanoate (n-C14:0) | periplasm | - | - | -
PLIPA1E141pp: Phospholipase A1 (phosphatidylethanolamine, n-C14:1) (periplasm) | H2O + Phosphatidylethanolamine (ditetradec-7-enoyl, n-C14:1) => 2-Acyl-sn-glycero-3-phosphoethanolamine (n-C14:1) + H+ + Tetradecenoate (n-C14:1) | periplasm | - | - | -
PLIPA1E160pp: Phospholipase A1 (phosphatidylethanolamine, n-C16:0) (periplasm) | H2O + Phosphatidylethanolamine (dihexadecanoyl, n-C16:0) => 2-Acyl-sn-glycero-3-phosphoethanolamine (n-C16:0) + H+ + Hexadecanoate (n-C16:0) | periplasm | 3.1.1.32 | - | -
PLIPA1E161pp: Phospholipase A1 (phosphatidylethanolamine, n-C16:1) (periplasm) | H2O + Phosphatidylethanolamine (dihexadec-9enoyl, n-C16:1) => 2-Acyl-sn-glycero-3-phosphoethanolamine (n-C16:1) + H+ + Hexadecenoate (n-C16:1) | periplasm | - | - | -
PLIPA1E180pp: Phospholipase A1 (phosphatidylethanolamine, n-C18:0) (periplasm) | H2O + Phosphatidylethanolamine (dioctadecanoyl, n-C18:0) => 2-Acyl-sn-glycero-3-phosphoethanolamine (n-C18:0) + H+ + Octadecanoate (n-C18:0) | periplasm | 3.1.1.32 | - | -
PLIPA1E181pp: Phospholipase A1 (phosphatidylethanolamine, n-C18:1) (periplasm) | H2O + Phosphatidylethanolamine (dioctadec-11-enoyl, n-C18:1) => 2-Acyl-sn-glycero-3-phosphoethanolamine (n-C18:1) + H+ + Octadecenoate (n-C18:1) | periplasm | - | - | -
PLIPA2A120pp: Phospholipase A2 (phosphatidate, n-C12:0) (periplasm) | H2O + 1,2-didodecanoyl-sn-glycerol 3-phosphate => 1-dodecanoyl-sn-glycerol 3-phosphate + Dodecanoate (n-C12:0) + H+ | periplasm | 3.1.1.4 | - | -
LPLIPAL1A120pp: Lysophospholipase L1 (2-acylglycerophosphotidate, n-C12:0) (periplasm) | 1-dodecanoyl-sn-glycerol 3-phosphate + H2O => Dodecanoate (n-C12:0) + Glycerol 3-phosphate + H+ | periplasm | 3.1.1.5 | WP_058289423.1 | -
PLIPA2A140pp: Phospholipase A2 (phosphatidate, n-C14:0) (periplasm) | H2O + 1,2-ditetradecanoyl-sn-glycerol 3-phosphate => 1-tetradecanoyl-sn-glycerol 3-phosphate + H+ + Tetradecanoate (n-C14:0) | periplasm | 3.1.1.4 | - | -
LPLIPAL1A140pp: Lysophospholipase L1 (2-acylglycerophosphotidate, n-C14:0) (periplasm) | 1-tetradecanoyl-sn-glycerol 3-phosphate + H2O => Glycerol 3-phosphate + H+ + Tetradecanoate (n-C14:0) | periplasm | 3.1.1.5 | WP_058289423.1 | -
PLIPA2A141pp: Phospholipase A2 (phosphatidate, n-C14:1) (periplasm) | H2O + 1,2-ditetradec-7-enoyl-sn-glycerol 3-phosphate => 1-tetradec-7-enoyl-sn-glycerol 3-phosphate + H+ + Tetradecenoate (n-C14:1) | periplasm | 3.1.1.4 | - | -
LPLIPAL1A141pp: Lysophospholipase L1 (2-acylglycerophosphotidate, n-C14:1) (periplasm) | 1-tetradec-7-enoyl-sn-glycerol 3-phosphate + H2O => Glycerol 3-phosphate + H+ + Tetradecenoate (n-C14:1) | periplasm | 3.1.1.5 | WP_058289423.1 | -
PLIPA2A160pp: Phospholipase A2 (phosphatidate, n-C16:0) (periplasm) | H2O + 1,2-dihexadecanoyl-sn-glycerol 3-phosphate => 1-hexadecanoyl-sn-glycerol 3-phosphate + H+ + Hexadecanoate (n-C16:0) | periplasm | 3.1.1.4 | - | -
LPLIPAL1A160pp: Lysophospholipase L1 (2-acylglycerophosphotidate, n-C16:0) (periplasm) | 1-hexadecanoyl-sn-glycerol 3-phosphate + H2O => Glycerol 3-phosphate + H+ + Hexadecanoate (n-C16:0) | periplasm | 3.1.1.5 | WP_058289423.1 | -
PLIPA2A161pp: Phospholipase A2 (phosphatidate, n-C16:1) (periplasm) | H2O + 1,2-dihexadec-9-enoyl-sn-glycerol 3-phosphate => 1-hexadec-9-enoyl-sn-glycerol 3-phosphate + H+ + Hexadecenoate (n-C16:1) | periplasm | - | - | -
LPLIPAL1A161pp: Lysophospholipase L1 (2-acylglycerophosphotidate, n-C16:1) (periplasm) | 1-hexadec-9-enoyl-sn-glycerol 3-phosphate + H2O => Glycerol 3-phosphate + H+ + Hexadecenoate (n-C16:1) | periplasm | - | WP_058289423.1 | -
PLIPA2A180pp: Phospholipase A2 (phosphatidate, n-C18:0) (periplasm) | H2O + 1,2-dioctadecanoyl-sn-glycerol 3-phosphate => 1-octadecanoyl-sn-glycerol 3-phosphate + H+ + Octadecanoate (n-C18:0) | periplasm | 3.1.1.4 | - | -
LPLIPAL1A180pp: Lysophospholipase L1 (2-acylglycerophosphotidate, n-C18:0) (periplasm) | 1-octadecanoyl-sn-glycerol 3-phosphate + H2O => Glycerol 3-phosphate + H+ + Octadecanoate (n-C18:0) | periplasm | 3.1.1.5 | WP_058289423.1 | -
PLIPA2A181pp: Phospholipase A2 (phosphatidate, n-C18:1) (periplasm) | H2O + 1,2-dioctadec-11-enoyl-sn-glycerol 3-phosphate => 1-octadec-11-enoyl-sn-glycerol 3-phosphate + H+ + Octadecenoate (n-C18:1) | periplasm | - | - | -
LPLIPAL1A181pp: Lysophospholipase L1 (2-acylglycerophosphotidate, n-C18:1) (periplasm) | 1-octadec-11-enoyl-sn-glycerol 3-phosphate + H2O => Glycerol 3-phosphate + H+ + Octadecenoate (n-C18:1) | periplasm | - | WP_058289423.1 | -